MapMan bin: Cell cycle organisation > cytokinesis > preprophase microtubule organization > mitosis division plane protein (TAN1)
Species: Brassica napus
Database: MapMan bin assignment (PLAZA 5.0)
Identifier: 13.4.1.3
Parent bin: Cell cycle organisation > cytokinesis > preprophase microtubule organization

Genes assigned to this bin (3):
- A05p42290
- BNapus_Darmor_BZH_scaffold_114p00170
- C05p61870
